Fatty acid biosynthesis - Nitrosopumilus oxyclinae
KEGG pathway nox00061
Organism: Nitrosopumilus oxyclinae (Prokaryotes > Archaea > Nitrososphaerota > Nitrosopumilus)
The steps and any description are KEGG's general ones. This genome's genes are matched to them by orthology.
Class: Metabolism > Lipid metabolism

Reactions
* Acetoacetyl-[acp] <=> (3R)-3-Hydroxybutanoyl-[acyl-carrier protein]. (3R)-3-Hydroxybutanoyl-[acyl-carrier protein] + NADP+ <=> Acetoacetyl-[acp] + NADPH + H+ (R04533, EC 1.1.1.100). Catalysed by 3-oxoacyl-[acyl-carrier protein] reductase: C5F49_00810.
* 3-Oxohexanoyl-[acp] <=> (3R)-3-Hydroxyhexanoyl-[acyl-carrier protein]. (3R)-3-Hydroxyhexanoyl-[acyl-carrier protein] + NADP+ <=> 3-Oxohexanoyl-[acp] + NADPH + H+ (R04953, EC 1.1.1.100). Catalysed by 3-oxoacyl-[acyl-carrier protein] reductase: C5F49_00810.
* 3-Oxooctanoyl-[acp] <=> (3R)-3-Hydroxyoctanoyl-[acyl-carrier protein]. (3R)-3-Hydroxyoctanoyl-[acyl-carrier protein] + NADP+ <=> 3-Oxooctanoyl-[acp] + NADPH + H+ (R04536, EC 1.1.1.100). Catalysed by 3-oxoacyl-[acyl-carrier protein] reductase: C5F49_00810.
* 3-Oxodecanoyl-[acp] <=> (3R)-3-Hydroxydecanoyl-[acyl-carrier protein]. (3R)-3-Hydroxydecanoyl-[acyl-carrier protein] + NADP+ <=> 3-Oxodecanoyl-[acp] + NADPH (R04534, EC 1.1.1.100). Catalysed by 3-oxoacyl-[acyl-carrier protein] reductase: C5F49_00810.
* 3-Oxododecanoyl-[acp] <=> (3R)-3-Hydroxydodecanoyl-[acyl-carrier protein]. (3R)-3-Hydroxydodecanoyl-[acyl-carrier protein] + NADP+ <=> 3-Oxododecanoyl-[acp] + NADPH + H+ (R04964, EC 1.1.1.100). Catalysed by 3-oxoacyl-[acyl-carrier protein] reductase: C5F49_00810.
* 3-Oxotetradecanoyl-[acp] <=> (3R)-3-Hydroxytetradecanoyl-[acyl-carrier protein]. (3R)-3-Hydroxytetradecanoyl-[acyl-carrier protein] + NADP+ <=> 3-Oxotetradecanoyl-[acp] + NADPH + H+ (R04566, EC 1.1.1.100). Catalysed by 3-oxoacyl-[acyl-carrier protein] reductase: C5F49_00810.
* 3-Oxohexadecanoyl-[acp] <=> (3R)-3-Hydroxypalmitoyl-[acyl-carrier protein]. (3R)-3-Hydroxypalmitoyl-[acyl-carrier protein] + NADP+ <=> 3-Oxohexadecanoyl-[acp] + NADPH + H+ (R04543, EC 1.1.1.100). Catalysed by 3-oxoacyl-[acyl-carrier protein] reductase: C5F49_00810.
* 3-Oxoacyl-[acyl-carrier protein] <=> (3R)-3-Hydroxyacyl-[acyl-carrier protein]. (3R)-3-Hydroxyacyl-[acyl-carrier protein] + NADP+ <=> 3-Oxoacyl-[acyl-carrier protein] + NADPH + H+ (R02767, EC 1.1.1.100). Catalysed by 3-oxoacyl-[acyl-carrier protein] reductase: C5F49_00810.
* 3-Oxostearoyl-[acp] <=> (3R)-3-Hydroxyoctadecanoyl-[acyl-carrier protein]. 3-Oxostearoyl-[acp] + NADPH + H+ <=> (3R)-3-Hydroxyoctadecanoyl-[acyl-carrier protein] + NADP+ (R07763, EC 1.1.1.100). Catalysed by 3-oxoacyl-[acyl-carrier protein] reductase: C5F49_00810.
